A KEGG organism pathway
Organism: Ferruginibacter lapsinanis (Prokaryotes > Bacteria > Bacteroidota > Ferruginibacter)
Projected from a reference pathway through KEGG orthologs, so not all of it need apply to this organism.
Only part of this genome's gene assignments is listed here.

Reactions
* di-trans,poly-cis-Undecaprenyl diphosphate => di-trans,poly-cis-Undecaprenyl phosphate. di-trans,poly-cis-Undecaprenyl diphosphate + H2O <=> di-trans,poly-cis-Undecaprenyl phosphate + Orthophosphate (R05627, EC 3.6.1.27). Catalysed by undecaprenyl-diphosphatase: LK994_02875.

This pathway is Teichoic acid biosynthesis - Ferruginibacter lapsinanis.
KEGG pathway flp00552
Class: Metabolism > Glycan biosynthesis and metabolism

Teichoic acids (TAs) are a class of cell surface glycopolymers found in the cell wall of Gram-positive bacteria. They are anionic polymers consisting of glycerol phosphate (GroP) or ribitol phosphate (RboP) repeat units linked by phosphodiester bonds. There are two types of teichoic acids: wall teichoic acid (WTA), which is attached to peptidoglycan by a disaccharide linkage unit, and lipoteichoic acid (LTA), which is attached to the plasma membrane by the Glc-DAG anchor. The repat units of both WTA and LTA may further be modified by glycosyl residues and/or D-alanine esters, generating structural variations.
